Pathway: Homologous recombination - Marinobacter adhaerens
KEGG pathway mad03440
Organism: Marinobacter adhaerens (Prokaryotes > Bacteria > other Gammaproteobacteria > Marinobacter)
The steps and any description are KEGG's general ones. This genome's genes are matched to them by orthology.
Class: Genetic Information Processing > Replication and repair

Genes
  HP15_p187g172: single-stranded-DNA-specific exonuclease RecJ-like protein [K07462; EC 3.1.-.-]
  HP15_766: bacterial RecJ exonuclease [K07462; EC 3.1.-.-]
  HP15_p42g2: single strand DNA binding protein [K03111]
  ssb (HP15_408): single-stranded DNA-binding protein [K03111]
  HP15_126: single-strand DNA-binding protein [K03111]
  recF (HP15_3705): DNA replication and repair protein recF [K03629]
  recO (HP15_786): DNA repair protein RecO [K03584]
  recR (HP15_1883): recombination protein RecR [K06187]
  HP15_1048: recombinase A [K03553]
  HP15_293: DNA polymerase I [K02335; EC 2.7.7.7]
  ruvA (HP15_2041): Holliday junction ATP-dependent DNA helicase RuvA [K03550]
  ruvB (HP15_2040): Holliday junction ATP-dependent DNA helicase RuvB [K03551; EC 5.6.2.4]
  ruvC (HP15_2042): crossover junction endodeoxyribonuclease RuvC [K01159; EC 3.1.21.10]
  HP15_309: DNA helicase, ATP-dependent, RecG [K03655; EC 5.6.2.4]
  HP15_3713: exodeoxyribonuclease V, beta subunit [K03582; EC 3.1.11.5]
  HP15_3714: exodeoxyribonuclease V, gamma subunit [K03583; EC 3.1.11.5]
  HP15_p187g131: helicase, RecD/TraA family [K03581; EC 3.1.11.5]
  HP15_3712: exonuclease V subunit alpha [K03581; EC 3.1.11.5]
  HP15_1269: DNA polymerase III, alpha subunit [K02337; EC 2.7.7.7]
  HP15_3703: DNA polymerase III, beta chain [K02338; EC 2.7.7.7]
  HP15_1885: DNA polymerase III subunits gamma and tau [K02343; EC 2.7.7.7]
  HP15_2475: DNA polymerase III, delta subunit [K02340; EC 2.7.7.7]
  HP15_1844: DNA polymerase III, delta prime subunit [K02341; EC 2.7.7.7]
  HP15_3950: exonuclease, RNase T and DNA polymerase III [K02342; EC 2.7.7.7]
  HP15_1253: DNA polymerase III, epsilon subunit [K02342; EC 2.7.7.7]
  HP15_3043: DNA polymerase III, epsilon subunit [K02342; EC 2.7.7.7]
  HP15_1802: DNA polymerase 3, epsilon subunit [K02342; EC 2.7.7.7]
  HP15_p42g30: YacC protein [K02342; EC 2.7.7.7]
  HP15_1314: DNA polymerase III chi subunit, HolC [K02339; EC 2.7.7.7]
  HP15_470: primosome assembly protein PriA [K04066; EC 5.6.2.4]
